Organism: Saccharolobus islandicus REY15A. Proteins placed by automatic annotation (unreviewed entries).

Sub-pathway: chorismate from D-erythrose 4-phosphate and phosphoenolpyruvate
Step 2 of 7: 3-dehydroquinate synthase (EC 4.2.3.4). Genes: aroB (SiRe_1693, F0NIH0)
  7-phospho-2-dehydro-3-deoxy-D-arabino-heptonate = 3-dehydroquinate + phosphate [RHEA:21968]
Step 3 of 7: 3-dehydroquinate dehydratase (EC 4.2.1.10). Genes: aroD (SiRe_1688, F0NIG5)
  3-dehydroquinate = 3-dehydroshikimate + H2O [RHEA:21096]
Step 4 of 7: shikimate dehydrogenase (NADP(+)) (EC 1.1.1.25). Genes: aroE (SiRe_1692, F0NIG9)
  shikimate + NADP(+) = 3-dehydroshikimate + NADPH + H(+) [RHEA:17737]
Step 5 of 7: shikimate kinase (EC 2.7.1.71). Genes: aroK (SiRe_1690, F0NIG7)
  shikimate + ATP = 3-phosphoshikimate + ADP + H(+) [RHEA:13121]
Step 6 of 7: 3-phosphoshikimate 1-carboxyvinyltransferase (EC 2.5.1.19). Genes: aroA (SiRe_1689, F0NIG6)
  3-phosphoshikimate + phosphoenolpyruvate = 5-O-(1-carboxyvinyl)-3-phosphoshikimate + phosphate [RHEA:21256]
Step 7 of 7: chorismate synthase (EC 4.2.3.5). Genes: aroC (SiRe_1691, F0NIG8)
  5-O-(1-carboxyvinyl)-3-phosphoshikimate = chorismate + phosphate [RHEA:21020]

Pathway: chorismate biosynthesis (metabolic intermediate biosynthesis) in Saccharolobus islandicus REY15A.
